Intra-Golgi traffic

Organism: Gallus gallus
Source: Reactome R-GGA-6811438

Inferred computationally, by protein orthology, from the curated human pathway; names of forms and residue numbers follow that pathway's proteins.

Evidence (PubMed): 23846822, 23732476, 25708460, 23839779, 22013193, 22581368, 21436057, 23881164, 25343031

Parent pathway: Intra-Golgi and retrograde Golgi-to-ER traffic

Steps (the source gives no order):

Step 1: RAB33B:GTP binds RIC1:RGP1
Equation: RIC1:RGP1 [cytosol] + RAB33B:GTP [Golgi membrane] -> RAB33B:GTP:RIC1:RGP1 [Golgi membrane]
Where:
  RIC1:RGP1 = complex of RGP1, RIC1
  RAB33B:GTP = complex of GTP, GGC-RAB33B
  GGC-RAB33B: with S-geranylgeranyl-L-cysteine at 229, S-geranylgeranyl-L-cysteine at 227
  RAB33B:GTP:RIC1:RGP1 = complex of RIC1:RGP1, RAB33B:GTP
Evidence (PubMed): 23091056, 20163571

Step 2: The COG tethering complex interacts with numerous SNAREs at the Golgi membrane
Equation: other COG interacting snares + COG complex -> COG complex:Golgi snares
Takes place in: Golgi membrane
Where:
  other COG interacting snares = any of SNAP29, STX16, STX6, GOSR2, GOSR1, BET1L (RCJMB04_4e15), VTI1A, VPS45
  COG complex = complex of COG1, GCOG8, COG2, COG5, COG7, COG3, COG4, COG6
  COG complex:Golgi snares = complex of other COG interacting snares, COG complex
Evidence (PubMed): 19536132, 23839779, 12011112, 15728195, 18086915, 23462996, 21807881, 23378023

Step 3: NSF and SNAPs bind the cis-SNARE at the Golgi
Equation: 3 SNAPs [cytosol] + STX:PalmC-YKT6:BET1L:GOSR1 [Golgi membrane] + NSF hexamer [cytosol] -> STX5:PalmC-YKT6:BET1L:GOSR1:NSF hexamer:3xSNAPs [Golgi membrane]
Where:
  SNAPs = any of NAPA, NAPB, NAPG
  STX:PalmC-YKT6:BET1L:GOSR1 = complex of GOSR1, STX5:PalmC-YKT6:BET1L
  STX5:PalmC-YKT6:BET1L = complex of PalmC-YKT6, Ghost homologue of STX5, BET1L (RCJMB04_4e15)
  PalmC-YKT6: with S-palmitoyl-L-cysteine at 194
  NSF hexamer = complex of 6 NSF
  STX5:PalmC-YKT6:BET1L:GOSR1:NSF hexamer:3xSNAPs = complex of 3 SNAPs, STX:PalmC-YKT6:BET1L:GOSR1, NSF hexamer
Evidence (PubMed): 19164740, 24119662

Step 4: The COG complex binds RABs at the Golgi membrane
Equation: COG complex + other COG-interacting RABs -> COG complex:RABs
Takes place in: Golgi membrane
Where:
  other COG-interacting RABs = any of RAB30:GTP, RAB36:GTP, RAB39A:GTP
  RAB30:GTP = complex of RAB30, GTP
  RAB36:GTP = complex of GTP, RAB36
  RAB39A:GTP = complex of RAB39A, GTP
  COG complex:RABs = complex of COG complex, other COG-interacting RABs
Evidence (PubMed): 25708460, 23839779, 23936529, 22188167, 18256213, 23239882

Genes (27): COG1, COG2, COG3, COG4, COG5, COG6, COG7, GCOG8, GOSR1, GOSR2, NAPA, NAPB, NAPG, NSF, RAB30, RAB33B, RAB36, RAB39A, RCJMB04_4e15, RGP1, RIC1, SNAP29, STX16, STX6, VPS45, VTI1A, YKT6